MapMan bin: Secondary metabolism > phenolics > flavonoid biosynthesis > anthocyanidins > dihydroflavonol 4-reductase
Species: Beta vulgaris subsp. vulgaris
Database: MapMan bin assignment (MapMan store resource 534)
Identifier: 9.2.2.10.1
Parent bin: Secondary metabolism > phenolics > flavonoid biosynthesis > anthocyanidins

Genes assigned to this bin (1):
- bv1_007170_shyy
